Organism: Durio zibethinus
Source: MapMan bin assignment (PLAZA 5.0)

Genes assigned to this bin (2):
- Duzib093G0162
- Duzib041G0266

MapMan bin: DNA damage response > DNA damage sensing and signalling > DNA damage checkpoint activation > checkpoint activation factor (MEI1)
Identifier: 14.1.3.4
Parent bin: DNA damage response > DNA damage sensing and signalling > DNA damage checkpoint activation
